Organism: Amborella trichopoda
Source: AmborellaCyc enzyme list, placed on PMN pathways by enzyme name (computationally predicted pathway/genome database)

Reactions in order:
1. 2 H2O + UTP => 2 H+ + 2 phosphate + UMP (EC 3.6.1.5)
   no enzyme is linked to this step in the database
2. UMP + H2O => uridine + phosphate (EC 3.1.3.5)
   no enzyme is linked to this step in the database
3. 2 H2O + CTP => 2 H+ + 2 phosphate + CMP (EC 3.6.1.5)
   no enzyme is linked to this step in the database
4. CMP + H2O => cytidine + phosphate (EC 3.1.3.91, 3.1.3.5)
   enzyme: CMP phosphatase, encoded by V1.0_SCAFFOLD00004.187
5. ATP + UTP + L-glutamine + H2O => 2 H+ + ADP + phosphate + CTP + L-glutamate (EC 6.3.4.2)
   enzyme: CTP synthetase, encoded by V1.0_SCAFFOLD00068.182, V1.0_SCAFFOLD00057.51

Genes (3): V1.0_SCAFFOLD00004.187, V1.0_SCAFFOLD00068.182, V1.0_SCAFFOLD00057.51

Pathway name: UTP and CTP dephosphorylation I

Identifier: PWY-7185
Synonyms: pyrimidine nucleotides dephosphorylation
Pathway class: UTP and CTP Dephosphorylation
Linked pathways: UTP -> superpathway of pyrimidine ribonucleotides de novo biosynthesis
Evidence in the reference record: computational

Summary (from the reference record of this pathway):
General Background The de novo pathway of pyrimidine nucleotide synthesis produces only the uridine ribonucleotide UMP. All other ribo- and deoxyribonucleotides have to be derived from that nucleotide. Neither UMP nor UDP can be directly converted to CMP or CDP, respectively. The only uridine-based nucleotide that can be converted to a cytidine-based nucleotide is the triphosphate form UTP. Thus the conversion of uridine-based nucleotides to cytidine-based nucleotides involves the phosphorylation of the de novo-synthesized UMP to UTP and its conversion to CTP (see UTP and CTP de novo biosynthesis). Since the mono- and diphosphate forms are essential for protein and lipid glycosylation reactions (for example, in compounds such as CDP-glycerol and CMP-3-deoxy-β-D-manno-octulosonate), nucleotide triphosphates need to be dephosphorylated to the mono- and diphosphate forms. There are many enzymes that catalyze phosphorylation, dephosphorylation, and amination of pyrimidine nucleotides, and these enzymes are often restricted to specific taxonomic groups. Thus, several pathway variants exist in MetaCyc to describe these transformations. About This Pathway This pathway is predicted to occur only in eukaryotes and thermophilic bacteria and archaea, since one of its key enzymes, EC 3.6.1.15, nucleoside-triphosphatase, is not present in mesophilic bacteria (note that in this pathway display, the reactions of this enzyme are actually labeled as [EC 3.6.1.5]). This enzyme removes the terminal phosphate group from nucleoside triphosphates, generating the corresponding diphophates. Even though the enzymes EC 6.3.4.2, CTP synthase (glutamine hydrolysing), CTP synthase, and EC 3.1.3.5, 5′-nucleotidase, 5′-nucleotidase, have not been studied in plants at this time, they are predicted to function in them [PMID 16669783].
